Keratan sulfate/keratin metabolism

Organism: Dictyostelium discoideum
Source: Reactome R-DDI-1638074; GO: keratan sulfate proteoglycan metabolic process (GO:0042339)

Inferred computationally, by protein orthology, from the curated human pathway; names of forms and residue numbers follow that pathway's proteins.

References, PMID: 11030741, 12512857, 16287098

Parent pathway: Glycosaminoglycan metabolism
Sub-pathways:
- Keratan sulfate degradation
- Keratan sulfate biosynthesis

Participating genes (sub-pathways included) (7): DDB_G0276625, glb1, hexa1, hexa2, hexb1, hexb2, nagE